Guanine degradation in Azotobacter chroococcum NCIMB 8003

Class: Purine metabolism. Proteins placed by automatic annotation (unreviewed entries).

Sub-pathway: xanthine from guanine
Step 1 of 1: guanine deaminase (EC 3.5.4.3). Genes: Achr_24090 (A0A0C4WN09)
  guanine + H2O + H(+) = xanthine + NH4(+) [RHEA:14665]
